Organism: Allosphingosinicella flava. Proteins placed by automatic annotation (unreviewed entries).

Sub-pathway: L-threonine from L-aspartate
Step 1 of 5: aspartate kinase (EC 2.7.2.4). Genes: IC614_11635 (A0A7T2GM64)
  L-aspartate + ATP = 4-phospho-L-aspartate + ADP [RHEA:23776]
Step 2 of 5: aspartate-semialdehyde dehydrogenase (EC 1.2.1.11). Genes: asd (IC614_04170, A0A7T2GL01)
  L-aspartate 4-semialdehyde + phosphate + NADP(+) = 4-phospho-L-aspartate + NADPH + H(+) [RHEA:24284]

Pathway: L-threonine biosynthesis (amino-acid biosynthesis) in Allosphingosinicella flava.
